Pathway: Alanine, aspartate and glutamate metabolism - Desulfovibrio fairfieldensis
KEGG pathway dfi00250
Organism: Desulfovibrio fairfieldensis (Prokaryotes > Bacteria > Thermodesulfobacteriota > Desulfovibrio)
Genes are placed on KEGG's reference pathway by orthology. The organism may not use every step.
Class: Metabolism > Amino acid metabolism

Reactions:
* Succinate semialdehyde => Succinate. Succinate semialdehyde + NAD+ + H2O <=> Succinate + NADH + H+ (R00713, EC 1.2.1.16). Catalysed by succinate-semialdehyde dehydrogenase / glutarate-semialdehyde dehydrogenase: gabD (AXF13_15585).
* Succinate semialdehyde => Succinate. Succinate semialdehyde + NADP+ + H2O <=> Succinate + NADPH + H+ (R00714, EC 1.2.1.16, 1.2.1.79). Catalysed by succinate-semialdehyde dehydrogenase / glutarate-semialdehyde dehydrogenase: gabD.
* L-Glutamate <=> Ammonia + 2-Oxoglutarate. L-Glutamate + NADP+ + H2O <=> 2-Oxoglutarate + Ammonia + NADPH + H+ (R00248, EC 1.4.1.13, 1.4.1.4). Catalysed by glutamate dehydrogenase (NADP+): AXF13_05620; glutamate synthase (NADPH) large chain: AXF13_04230; glutamate synthase (NADPH) small chain: AXF13_11125, AXF13_09475.
* L-Glutamine + 2-Oxoglutarate => L-Glutamate. 2 L-Glutamate + NADP+ <=> L-Glutamine + 2-Oxoglutarate + NADPH + H+ (R00114, EC 1.4.1.13). Catalysed by glutamate synthase (NADPH) large chain: AXF13_04230; glutamate synthase (NADPH) small chain: AXF13_11125, AXF13_09475.
* L-Glutamate => L-Glutamine. ATP + L-Glutamate + Ammonia <=> ADP + Orthophosphate + L-Glutamine (R00253, EC 6.3.1.2). Catalysed by glutamine synthetase: AXF13_04200, AXF13_05010.
* L-Glutamine => Ammonia + L-Glutamate. L-Glutamine + H2O <=> L-Glutamate + Ammonia (R00256, EC 3.5.1.2, 6.3.5.5). Catalysed by carbamoyl-phosphate synthase large subunit: carB (AXF13_07400); carbamoyl-phosphate synthase small subunit: AXF13_07395; phosphoribosylformylglycinamidine synthase subunit PurQ / glutaminase: AXF13_06000.
* L-Glutamine => Carbamoyl phosphate. 2 ATP + L-Glutamine + HCO3- + H2O <=> 2 ADP + Orthophosphate + L-Glutamate + Carbamoyl phosphate (R00575, EC 6.3.5.5). Catalysed by carbamoyl-phosphate synthase large subunit: carB; carbamoyl-phosphate synthase small subunit: AXF13_07395.
* L-Glutamine => D-Glucosamine 6-phosphate. L-Glutamine + D-Fructose 6-phosphate <=> L-Glutamate + D-Glucosamine 6-phosphate (R00768, EC 2.6.1.16). Catalysed by glutamine---fructose-6-phosphate transaminase (isomerizing): AXF13_13520.
* L-Glutamine => 5-Phosphoribosylamine. 5-Phosphoribosylamine + Diphosphate + L-Glutamate <=> L-Glutamine + 5-Phospho-alpha-D-ribose 1-diphosphate + H2O (R01072, EC 2.4.2.14). Catalysed by amidophosphoribosyltransferase: AXF13_13655.
* L-Alanine => Pyruvate. L-Alanine + Glyoxylate <=> Pyruvate + Glycine (R00369, EC 2.6.1.44). Catalysed by alanine-glyoxylate transaminase / serine-glyoxylate transaminase / serine-pyruvate transaminase: AXF13_09090.
* L-Aspartate <=> Oxaloacetate. L-Aspartate + 2-Oxoglutarate <=> Oxaloacetate + L-Glutamate (R00355, EC 2.6.1.1). Catalysed by aspartate aminotransferase: AXF13_13335; aspartate aminotransferase: AXF13_12630.
* L-Aspartate => Oxaloacetate. L-Aspartate + H2O + Oxygen <=> Oxaloacetate + Ammonia + Hydrogen peroxide (R00357, EC 1.4.3.16). Catalysed by L-aspartate oxidase: AXF13_08785.
* L-Aspartate <=> D-Aspartate (R00491, EC 5.1.1.13). Catalysed by aspartate racemase: AXF13_11990, AXF13_09695.
* L-Aspartate <=> L-Asparagine. ATP + L-Aspartate + L-Glutamine + H2O <=> AMP + Diphosphate + L-Asparagine + L-Glutamate (R00578, EC 6.3.5.4). Catalysed by asparagine synthase (glutamine-hydrolysing): AXF13_00200, AXF13_09410.
* L-Aspartate => N6-(1,2-Dicarboxyethyl)-AMP. GTP + IMP + L-Aspartate <=> GDP + Orthophosphate + N6-(1,2-Dicarboxyethyl)-AMP (R01135, EC 6.3.4.4). Catalysed by adenylosuccinate synthase: AXF13_14775.
* N6-(1,2-Dicarboxyethyl)-AMP => Fumarate. N6-(1,2-Dicarboxyethyl)-AMP <=> Fumarate + AMP (R01083, EC 4.3.2.2). Catalysed by adenylosuccinate lyase: AXF13_14155.
* L-Aspartate => N-Carbamoyl-L-aspartate. Carbamoyl phosphate + L-Aspartate <=> Orthophosphate + N-Carbamoyl-L-aspartate (R01397, EC 2.1.3.2). Catalysed by aspartate carbamoyltransferase catalytic subunit: AXF13_15575.
* L-Aspartate => N-(L-Arginino)succinate. ATP + L-Citrulline + L-Aspartate <=> AMP + Diphosphate + N-(L-Arginino)succinate (R01954, EC 6.3.4.5). Catalysed by argininosuccinate synthase: AXF13_07425.
* N-(L-Arginino)succinate => Fumarate. N-(L-Arginino)succinate <=> Fumarate + L-Arginine (R01086, EC 4.3.2.1). Catalysed by argininosuccinate lyase: AXF13_07430.

Compounds on the reference map, across all species:
Ammonia; Pyruvate; L-Glutamate; 2-Oxoglutarate; Oxaloacetate; L-Alanine; Succinate; L-Aspartate; L-Glutamine; Fumarate; L-Asparagine; Citrate; Carbamoyl phosphate; Succinate semialdehyde; 4-Aminobutanoate; D-Glucosamine 6-phosphate; D-Aspartate; N-Carbamoyl-L-aspartate; 2-Oxoglutaramate; N-Acetyl-L-aspartate; 2-Oxosuccinamate; 5-Phosphoribosylamine; N-(L-Arginino)succinate; N6-(1,2-Dicarboxyethyl)-AMP; (S)-1-Pyrroline-5-carboxylate; N-Acetylaspartylglutamate; beta-Citryl-L-glutamate; N-Acetylaspartylglutamylglutamate

Related pathways:
* Glycolysis / Gluconeogenesis; Citrate cycle (TCA cycle); Arginine biosynthesis; Purine metabolism; Pyrimidine metabolism; Glycine, serine and threonine metabolism; Monobactam biosynthesis; Lysine biosynthesis; Arginine and proline metabolism; Histidine metabolism; beta-Alanine metabolism; D-Amino acid metabolism; Glutathione metabolism; Amino sugar and nucleotide sugar metabolism; Pyruvate metabolism; Glyoxylate and dicarboxylate metabolism; Butanoate metabolism; C5-Branched dibasic acid metabolism; Nicotinate and nicotinamide metabolism; Pantothenate and CoA biosynthesis; Porphyrin metabolism; Nitrogen metabolism
